Cysteine biosynthesis in Desulfobacula toluolica Tol2

Genome GCF_000307105.1 (Thermodesulfobacteriota); 4 of 8 orthologous groups present.

- MET3, Sulfate adenylyltransferase small subunit (COG2046; EC 2.7.7.4): TOL2_RS04640 (WP_014956369.1, 563 aa), TOL2_RS17915 (WP_014958706.1, 425 aa)
  sulfate + ATP + H(+) = adenosine 5'-phosphosulfate + diphosphate
- CysC, Adenylylsulfate kinase (COG0529; EC 2.7.1.25): TOL2_RS04640 (WP_014956369.1, 563 aa)
  adenosine 5'-phosphosulfate + ATP = 3'-phosphoadenylyl sulfate + ADP + H(+)
- CysE, Serine acetyltransferase (COG1045; EC 2.3.1.30): TOL2_RS01485 (WP_014955792.1, 328 aa), TOL2_RS19545 (WP_232507974.1, 158 aa)
  L-serine + acetyl-CoA = O-acetyl-L-serine + CoA
- CysK, Cysteine synthase (COG0031; EC 2.5.1.47): TOL2_RS01480 (WP_041279195.1, 308 aa), TOL2_RS07170 (WP_014956841.1, 761 aa)
  O-acetyl-L-serine + hydrogen sulfide = L-cysteine + acetate
Not found in this genome: CysN (COG2895), CysH (COG0175), CysJ (COG0369), CysI (COG0155)
